DNA damage response > DNA damage sensing and signalling > ATR pathway > 9-1-1 DNA damage sensor complex
Manihot esculenta, MapMan bin assignment (MapMan store resource 540)

Identifier: 14.1.2.1
Parent bin: DNA damage response > DNA damage sensing and signalling > ATR pathway
Child terms with annotated genes: DNA damage response > DNA damage sensing and signalling > ATR pathway > 9-1-1 DNA damage sensor complex > component RAD9 (1); DNA damage response > DNA damage sensing and signalling > ATR pathway > 9-1-1 DNA damage sensor complex > component RAD1-LIKE (1); DNA damage response > DNA damage sensing and signalling > ATR pathway > 9-1-1 DNA damage sensor complex > component HUS1 (1)

DNA damage response > DNA damage sensing and signalling > ATR pathway > 9-1-1 DNA damage sensor complex > component RAD9 (1):
- LOC110620834 (cell cycle checkpoint control protein RAD9A)

DNA damage response > DNA damage sensing and signalling > ATR pathway > 9-1-1 DNA damage sensor complex > component RAD1-LIKE (1):
LOC110608553

DNA damage response > DNA damage sensing and signalling > ATR pathway > 9-1-1 DNA damage sensor complex > component HUS1 (1):
- LOC110626905 (uncharacterized LOC110626905)
